Atrazine degradation - Paracoccidioides brasiliensis
KEGG pathway pbn00791
Organism: Paracoccidioides brasiliensis (Eukaryotes > Fungi > Ascomycetes > Eurotiomycetes)
Derived from the reference map by orthology, which does not show that the pathway is active here.
Class: Metabolism > Xenobiotics biodegradation and metabolism

[Reactions]
Urea => CO2. Urea + H2O <=> CO2 + 2 Ammonia (R00131, EC 3.5.1.5). Catalysed by urease: PADG_03871.
Urea => Urea-1-carboxylate. ATP + Urea + HCO3- <=> ADP + Orthophosphate + Urea-1-carboxylate (R00774, EC 6.3.4.6). Catalysed by urea/guanidine carboxylase: PADG_00734.
Urea => HCO3-. Urea + 2 H2O <=> HCO3- + 2 Ammonia (R13420, EC 3.5.1.5). Catalysed by urease: PADG_03871.
ATP + Guanidine + HCO3- <=> ADP + Orthophosphate + Carboxyguanidine (R13626, EC 6.3.4.26). Catalysed by urea/guanidine carboxylase: PADG_00734.
